Klebsiella aerogenes AR_0009
============================

Carbohydrate-active enzymes of this genome, by CAZy family (locus or protein name [GenBank protein]).
Taxonomy ID: 548
Lineage: cellular organisms; Bacteria; Pseudomonadati; Pseudomonadota; Gammaproteobacteria; Enterobacterales; Enterobacteriaceae; Klebsiella
Glycoside Hydrolases (GH) in 70 proteins; GlycosylTransferases (GT) in 41 proteins; Polysaccharide Lyases (PL) in 1 proteins; Carbohydrate Esterases (CE) in 6 proteins; Carbohydrate-Binding Modules (CBM) in 14 proteins

GH1
  AM336_19455 [ATY07586.1]
  AM336_02260 [ATY04463.1]
  AM336_03530 [ATY04700.1]
  AM336_15805 [ATY06924.1]
  AM336_25855 [ATY08774.1]
  AM336_00800 [ATY04195.1]
  AM336_20445 [ATY07772.1]
GH2
  AM336_19970 (LacZ) [ATY07682.1]
GH3
  AM336_22935 [ATY08235.1]
  AM336_25815 [ATY08766.1]
  AM336_17730 [ATY07275.1]
GH4
  AM336_23085 [ATY08264.1]
  AM336_07640 [ATY05455.1]
  AM336_09710 [ATY05806.1]
  AM336_07255 [ATY05386.1]
  AM336_10395 [ATY05934.1]
GH5+CBM35
  AM336_20450 [ATY07773.1]
GH8
  AM336_06610 [ATY05266.1]
GH13
  AM336_24590 [ATY08547.1]
  AM336_10405 (TreC) [ATY05936.1]
  AM336_20325 [ATY07750.1]
  AM336_06865 [ATY05313.1]
GH18
  AM336_23260 [ATY08299.1]
GH18+CBM5
  AM336_11740 [ATY06183.1]
  AM336_14680 [ATY06728.1]
GH19+CBM73
  AM336_12720 [ATY06369.1]
GH20
  AM336_10430 [ATY05940.1]
GH23
  AM336_03925 [ATY04775.1]
  AM336_24010 [ATY08441.1]
  AM336_11590 [ATY06155.1]
  AM336_23635 [ATY08369.1]
  AM336_09470 [ATY05762.1]
  AM336_01090 [ATY08877.1]
GH23+CBM50+CBM50
  AM336_12850 [ATY06389.1]
GH24
  AM336_22265 [ATY08123.1]
  AM336_06545 [ATY05255.1]
GH28
  AM336_00820 [ATY04199.1]
GH31
  AM336_07310 [ATY05396.1]
  AM336_15830 [ATY06929.1]
GH32
  AM336_16820 [ATY07104.1]
  AM336_02905 [ATY04582.1]
GH33
  AM336_20075 [ATY07701.1]
GH36
  AM336_04805 [ATY04942.1]
GH37
  AM336_06535 (TreF) [ATY05253.1]
  AM336_23625 (TreA) [ATY08368.1]
GH39
  AM336_25475 [ATY09044.1]
GH43
  AM336_12345 [ATY06297.1]
GH43+CBM91
  AM336_22525 [ATY08166.1]
GH63
  AM336_04555 [ATY04893.1]
GH73
  AM336_16965 (FlgJ) [ATY07133.1]
GH77
  AM336_06040 [ATY05160.1]
GH88
  AM336_04025 [ATY04794.1]
GH102
  AM336_02730 [ATY04554.1]
GH103
  AM336_02175 [ATY08884.1]
GH104
  AM336_01455 [ATY04312.1]
GH105
  AM336_24425 [ATY08519.1]
  AM336_00830 [ATY04201.1]
GH108
  AM336_11730 [ATY06181.1]
  AM336_16720 [ATY07086.1]
GH154
  AM336_04035 [ATY04796.1]
GH186
  AM336_17520 (MdoG) [ATY07236.1]
  AM336_21750 (MdoD) [ATY08024.1]
GHnc
  AM336_25050 [ATY08626.1]
  AM336_06855 [ATY05312.1]
  AM336_10770 [ATY06002.1]
  AM336_17685 [ATY07266.1]
GT1
  AM336_03995 [ATY04788.1]
GT2
  AM336_06620 (BcsA) [ATY05268.1]
  AM336_17525 [ATY07237.1]
  AM336_13025 [ATY06420.1]
  AM336_07055 [ATY05349.1]
  AM336_07000 [ATY05339.1]
  AM336_09760 (PgaC) [ATY05816.1]
  AM336_06320 [ATY05211.1]
  AM336_07075 [ATY05353.1]
  AM336_06395 [ATY05226.1]
GT4
  AM336_13020 [ATY06419.1]
  AM336_25420 [ATY08694.1]
  AM336_07040 [ATY08912.1]
  AM336_25480 [ATY08705.1]
  AM336_25500 [ATY08709.1]
  AM336_13015 [ATY06418.1]
  AM336_25425 [ATY08695.1]
  AM336_25505 [ATY08710.1]
  AM336_16585 [ATY07065.1]
  AM336_07045 [ATY05347.1]
GT4+GT4
  AM336_25430 [ATY08696.1]
GT5
  AM336_06080 [ATY05168.1]
GT9
  AM336_07030 [ATY05345.1]
  AM336_07035 (RfaQ) [ATY05346.1]
  AM336_07025 [ATY05344.1]
GT19
  AM336_12700 [ATY06365.1]
GT20
  AM336_24445 [ATY08523.1]
GT26
  AM336_08200 [ATY05553.1]
GT28
  AM336_12245 (MurG) [ATY06279.1]
GT30
  AM336_07070 [ATY05352.1]
GT35
  AM336_06075 [ATY05167.1]
  AM336_06045 [ATY05161.1]
GT51
  AM336_05900 [ATY05135.1]
  AM336_00950 [ATY04224.1]
  AM336_12530 (MrcB) [ATY06332.1]
  AM336_05150 [ATY05002.1]
GT56
  AM336_08190 [ATY05551.1]
GT83
  AM336_06380 [ATY05223.1]
GT119
  AM336_12240 [ATY06278.1]
  AM336_14895 [ATY06768.1]
GT120
  AM336_08195 [ATY05552.1]
PL22
  AM336_18345 [ATY07382.1]
CE4
  AM336_20695 [ATY07819.1]
CE4+GH153
  AM336_09765 (PgaB) [ATY05817.1]
CE8
  AM336_15525 [ATY06870.1]
CE9
  AM336_15060 [ATY06790.1]
  AM336_04790 (NagA) [ATY04939.1]
CE11
  AM336_12275 (LpxC) [ATY06285.1]
CBM34+GH13
  AM336_13480 [ATY06508.1]
CBM48+GH13
  AM336_06095 [ATY05171.1]
  AM336_06090 [ATY05170.1]
CBM50
  AM336_04055 [ATY04800.1]
  AM336_02490 [ATY04508.1]
  AM336_03440 [ATY04682.1]
  AM336_24335 [ATY08502.1]
CBMnc
  AM336_18675 [ATY07443.1]